Organism: Neisseria meningitidis MC58. Proteins placed by automatic annotation (unreviewed entries).

Member: UDP-glucose 4-epimerase (EC 5.1.3.2). Genes: NMB0078 (Q4W582)
  UDP-alpha-D-glucose = UDP-alpha-D-galactose [RHEA:22168]

Pathway: galactose metabolism (carbohydrate metabolism) in Neisseria meningitidis MC58.
